One subsystem of 1867263.3 (emmamglass/ProbioticsAndWomensHealth), a genome-scale metabolic model of Elizabethkingia occulta: 4 reactions and 10 genes.
The model file names no subsystems; reactions are grouped by the subsystem or pathway that their identifiers have in BiGG, VMH, KEGG or MetaCyc, so a group may be only a fragment of its pathway.
Gene identifiers with a prefix, such as psyh:D0S48_15960, appear to be sequence matches in KEGG and can belong to other species.

1. rxn07573, EC 1.1.1.-
   3-Oxostearoyl-CoA + NADPH + H+ ⇌ 3-Hydroxystearoyl-CoA + NADP  (cytosol)
   Genes: psyh:D0S48_15960 or htu:Htur_3779 or eao:BD94_0004 or eao:BD94_1157 or fcr:HYN56_24845 or riv:Riv7116_5337 or bbe:BBR47_56790 or rat:M949_0368 or ffa:FFWV33_19080

2. rxn07725, EC 4.2.1.-
   (6Z,9Z,12Z,15Z,18Z,21Z)-3-Hydroxytetracosahexa-6,9,12,15,18,21- enoyl-CoA ⇌ (2E,6Z,9Z,12Z,15Z,18Z,21Z)-Tetracosahepta-2,6,9,12,15,18,21-enoyl- CoA + H2O  (cytosol)
   Genes: ngv:CDO52_07320

3. rxn07741, EC 4.2.1.-
   (6Z,9Z,12Z,15Z,18Z)-3-Hydroxytetracosapenta-6,9,12,15,18-enoyl-CoA ⇌ (2E,6Z,9Z,12Z,15Z,18Z)-Tetracosahexa-2,6,9,12,15,18-enoyl-CoA + H2O  (cytosol)
   Genes: ngv:CDO52_07320

4. Stearoyl-Coa Hydrolase, EC 3.1.2.2
   H2O + strcoa → CoA + H+ + ocdca  (cytosol)

Subsystem: Biosynthesis of unsaturated fatty acids